Porphyrin metabolism - Glaciimonas sp. PAMC28666
KEGG pathway glc00860
Organism: Glaciimonas sp. PAMC28666 (Prokaryotes > Bacteria > Betaproteobacteria > Glaciimonas)
The steps and any description are KEGG's general ones. This genome's genes are matched to them by orthology.
Class: Metabolism > Metabolism of cofactors and vitamins

## Heme biosynthesis, plants and bacteria, glutamate => heme (module M00121, complete in this genome)
1) L-Glutamate => L-Glutamyl-tRNA(Glu). tRNA(Glu) + L-Glutamate + ATP <=> L-Glutamyl-tRNA(Glu) + Diphosphate + AMP (R05578, EC 6.1.1.17). Catalysed by glutamyl-tRNA synthetase: JQN73_14020.
2) L-Glutamyl-tRNA(Glu) => (S)-4-Amino-5-oxopentanoate. L-Glutamyl-tRNA(Glu) + NADPH + H+ <=> (S)-4-Amino-5-oxopentanoate + tRNA(Glu) + NADP+ (R04109, EC 1.2.1.70). Catalysed by glutamyl-tRNA reductase: JQN73_06445.
3) (S)-4-Amino-5-oxopentanoate => 5-Aminolevulinate. 5-Aminolevulinate <=> (S)-4-Amino-5-oxopentanoate (R02272, EC 5.4.3.8). Catalysed by glutamate-1-semialdehyde 2,1-aminomutase: hemL (JQN73_12270).
4) 5-Aminolevulinate => Porphobilinogen. 2 5-Aminolevulinate <=> Porphobilinogen + 2 H2O (R00036, EC 4.2.1.24). Catalysed by porphobilinogen synthase: hemB (JQN73_10095).
5) Porphobilinogen => Hydroxymethylbilane. 4 Porphobilinogen + H2O <=> Hydroxymethylbilane + 4 Ammonia (R00084, EC 2.5.1.61). Catalysed by hydroxymethylbilane synthase: hemC (JQN73_02565).
6) Hydroxymethylbilane => Uroporphyrinogen III. Hydroxymethylbilane <=> Uroporphyrinogen III + H2O (R03165, EC 4.2.1.75). Catalysed by uroporphyrinogen-III synthase: JQN73_02560.
7) Uroporphyrinogen III => Coproporphyrinogen III. Uroporphyrinogen III <=> Coproporphyrinogen III + 4 CO2 (R03197, EC 4.1.1.37). Catalysed by uroporphyrinogen decarboxylase: JQN73_08460.
8) Coproporphyrinogen III => Protoporphyrinogen IX. Coproporphyrinogen III + Oxygen <=> Protoporphyrinogen IX + 2 CO2 + 2 H2O (R03220, EC 1.3.3.3). Catalysed by coproporphyrinogen III oxidase: hemF (JQN73_04805).
9) Protoporphyrinogen IX => Protoporphyrin. Protoporphyrinogen IX + 3 Acceptor <=> Protoporphyrin + 3 Reduced acceptor (R12605, EC 1.3.99.-). Catalysed by protoporphyrinogen IX oxidase: JQN73_10740.
10) Protoporphyrin => Heme. Protoporphyrin + Fe2+ <=> Heme + 2 H+ (R00310, EC 4.98.1.1). Catalysed by protoporphyrin/coproporphyrin ferrochelatase: JQN73_10810.

## Cobalamin biosynthesis, cobyrinate a,c-diamide => cobalamin (module M00122, complete in this genome)
1) Cob(II)yrinate a,c diamide => Adenosyl cobyrinate a,c diamide. 2 ATP + 2 Cob(II)yrinate a,c diamide + [Reduced NADPH---hemoprotein reductase] <=> 2 Triphosphate + 2 Adenosyl cobyrinate a,c diamide + [Oxidized NADPH---hemoprotein reductase] (R12184, EC 2.5.1.17). Catalysed by cob(I)alamin adenosyltransferase: JQN73_12005; cob(I)alamin adenosyltransferase: cobO (JQN73_08120).
2) Adenosyl cobyrinate a,c diamide => Adenosyl cobyrinate hexaamide. Adenosyl cobyrinate a,c diamide + 4 L-Glutamine + 4 ATP + 4 H2O <=> Adenosyl cobyrinate hexaamide + 4 L-Glutamate + 4 Orthophosphate + 4 ADP (R05225, EC 6.3.5.10). Catalysed by adenosylcobyric acid synthase: JQN73_08090.
3) Adenosyl cobyrinate hexaamide => Adenosyl cobinamide. ATP + Adenosyl cobyrinate hexaamide + (R)-1-Aminopropan-2-ol <=> ADP + Orthophosphate + Adenosyl cobinamide (R07302, EC 6.3.1.10). Catalysed by cobalamin biosynthesis protein CobC: JQN73_08095; adenosylcobinamide-phosphate synthase: JQN73_04165, JQN73_08100.
4) Adenosyl cobinamide => Adenosyl cobinamide phosphate. Adenosyl cobinamide + ATP <=> Adenosyl cobinamide phosphate + ADP (R05221, EC 2.7.1.156). Catalysed by adenosylcobinamide kinase / adenosylcobinamide-phosphate guanylyltransferase: cobU (JQN73_08105). Alternatively: Adenosyl cobinamide + GTP <=> Adenosyl cobinamide phosphate + GDP (R06558, EC 2.7.1.156). Catalysed by adenosylcobinamide kinase / adenosylcobinamide-phosphate guanylyltransferase: cobU.
- Alternative to steps 3-4: Adenosyl cobyrinate hexaamide => Adenosyl cobinamide phosphate. Adenosyl cobyrinate hexaamide + D-1-Aminopropan-2-ol O-phosphate + ATP <=> Adenosyl cobinamide phosphate + ADP + Orthophosphate (R06529, EC 6.3.1.10). Catalysed by cobalamin biosynthesis protein CobC: JQN73_08095; adenosylcobinamide-phosphate synthase: JQN73_04165, JQN73_08100.
5) Adenosyl cobinamide phosphate => Adenosine-GDP-cobinamide. Adenosyl cobinamide phosphate + GTP <=> Adenosine-GDP-cobinamide + Diphosphate (R05222, EC 2.7.7.62). Catalysed by adenosylcobinamide kinase / adenosylcobinamide-phosphate guanylyltransferase: cobU.
6) New starting compound: Dimethylbenzimidazole => N1-(5-Phospho-alpha-D-ribosyl)-5,6-dimethylbenzimidazole. Nicotinate D-ribonucleotide + Dimethylbenzimidazole <=> Nicotinate + N1-(5-Phospho-alpha-D-ribosyl)-5,6-dimethylbenzimidazole + H+ (R04148, EC 2.4.2.21). Catalysed by nicotinate-nucleotide--dimethylbenzimidazole phosphoribosyltransferase: cobT (JQN73_00140).
7) N1-(5-Phospho-alpha-D-ribosyl)-5,6-dimethylbenzimidazole => alpha-Ribazole. N1-(5-Phospho-alpha-D-ribosyl)-5,6-dimethylbenzimidazole + H2O <=> alpha-Ribazole + Orthophosphate (R04594, EC 3.1.3.73). Catalysed by alpha-ribazole phosphatase: JQN73_00130.
8) Adenosine-GDP-cobinamide + alpha-Ribazole => Cobamide coenzyme. Cobamide coenzyme + GMP <=> Adenosine-GDP-cobinamide + alpha-Ribazole (R05223, EC 2.7.8.26). Catalysed by adenosylcobinamide-GDP ribazoletransferase: JQN73_00135.

## Cobalamin biosynthesis, anaerobic, uroporphyrinogen III => sirohydrochlorin => cobyrinate a,c-diamide (module M00924, partly present)
1) Uroporphyrinogen III => Precorrin 2. 2 S-Adenosyl-L-methionine + Uroporphyrinogen III <=> 2 S-Adenosyl-L-homocysteine + Precorrin 2 (R03194, EC 2.1.1.107). Catalysed by uroporphyrin-III C-methyltransferase: cobA (JQN73_13915), cobA (JQN73_20105); uroporphyrin-III C-methyltransferase: JQN73_02555.
2) Precorrin 2 => Sirohydrochlorin. Reaction R03947. No gene is listed for this step.
3) Sirohydrochlorin => Cobalt-sirohydrochlorin. Sirohydrochlorin + Cobalt ion <=> Cobalt-sirohydrochlorin + 2 H+ (R05807, EC 4.99.1.3). Catalysed by sirohydrochlorin cobaltochelatase: JQN73_13910.
4) Cobalt-sirohydrochlorin => Cobalt-factor III. Cobalt-sirohydrochlorin + S-Adenosyl-L-methionine <=> Cobalt-factor III + S-Adenosyl-L-homocysteine (R05808, EC 2.1.1.151). Catalysed by precorrin-2/cobalt-factor-2 C20-methyltransferase: cobI (JQN73_08145).
5) Cobalt-factor III => Cobalt-precorrin 4. Reaction R11580. No gene is listed for this step.
6) Cobalt-precorrin 4 => Cobalt-precorrin 5A. Cobalt-precorrin 4 + S-Adenosyl-L-methionine <=> Cobalt-precorrin 5A + S-Adenosyl-L-homocysteine (R05810, EC 2.1.1.271). Catalysed by precorrin-4/cobalt-precorrin-4 C11-methyltransferase: cobM (JQN73_08140).
7) Cobalt-precorrin 5A => Cobalt-precorrin 5B. Cobalt-precorrin 5A + H2O <=> Cobalt-precorrin 5B + Acetaldehyde (R07772, EC 3.7.1.12). Catalysed by cobalt-precorrin 5A hydrolase: JQN73_08135.
8) Cobalt-precorrin 5B => Cobalt-precorrin 6. Cobalt-precorrin 5B + S-Adenosyl-L-methionine <=> Cobalt-precorrin 6 + S-Adenosyl-L-homocysteine (R07773, EC 2.1.1.195). Catalysed by cobalt-precorrin-5B (C1)-methyltransferase: cbiD (JQN73_08150).
9) Cobalt-precorrin 6 => Cobalt-dihydro-precorrin 6. Reaction R05812. No gene is listed for this step.
10) Cobalt-dihydro-precorrin 6 => Cobalt-precorrin 7. Reaction R07774. No gene is listed for this step.
11) Cobalt-precorrin 7 => Cobalt-precorrin 8. Cobalt-precorrin 7 + S-Adenosyl-L-methionine <=> Cobalt-precorrin 8 + S-Adenosyl-L-homocysteine (R07775, EC 2.1.1.289). Catalysed by cobalt-precorrin-7 (C5)-methyltransferase: JQN73_08160.
12) Cobalt-precorrin 8 <=> Cobyrinate (R05814, EC 5.4.99.60). Catalysed by precorrin-8X/cobalt-precorrin-8 methylmutase: JQN73_08155.
13) Cobyrinate => Cob(II)yrinate a,c diamide. Cobyrinate + 2 L-Glutamine + 2 ATP + 2 H2O <=> Cob(II)yrinate a,c diamide + 2 L-Glutamate + 2 ADP + 2 Orthophosphate (R05815, EC 6.3.5.11). Catalysed by cobyrinic acid a,c-diamide synthase: JQN73_08115.

## Cobalamin biosynthesis, aerobic, uroporphyrinogen III => precorrin 2 => cobyrinate a,c-diamide (module M00925, partly present)
1) Uroporphyrinogen III => Precorrin 2. Reaction R03194 (cobA, JQN73_02555), as in step 1 of module M00924.
2) Precorrin 2 => Precorrin 3A. S-Adenosyl-L-methionine + Precorrin 2 <=> S-Adenosyl-L-homocysteine + Precorrin 3A + H+ (R03948, EC 2.1.1.130). Catalysed by precorrin-2/cobalt-factor-2 C20-methyltransferase: cobI.
3) Precorrin 3A => Precorrin 3B. Reaction R05217. No gene is listed for this step.
4) Precorrin 3B => Precorrin 4. Reaction R05180. No gene is listed for this step.
5) Precorrin 4 => Precorrin 5. S-Adenosyl-L-methionine + Precorrin 4 <=> S-Adenosyl-L-homocysteine + Precorrin 5 (R05181, EC 2.1.1.133). Catalysed by precorrin-4/cobalt-precorrin-4 C11-methyltransferase: cobM.
6) Precorrin 5 => Precorrin 6X. Reaction R05219. No gene is listed for this step.
7) Precorrin 6X => Precorrin 6Y. Reaction R05150. No gene is listed for this step.
8) Precorrin 6Y => Precorrin 8X. Reaction R05149. No gene is listed for this step.
9) Precorrin 8X <=> Hydrogenobyrinate (R05177, EC 5.4.99.61). Catalysed by precorrin-8X/cobalt-precorrin-8 methylmutase: JQN73_08155.
10) Hydrogenobyrinate => Hydrogenobyrinate a,c diamide. Hydrogenobyrinate + 2 L-Glutamine + 2 ATP + 2 H2O <=> Hydrogenobyrinate a,c diamide + 2 Orthophosphate + 2 L-Glutamate + 2 ADP (R05224, EC 6.3.5.9). Catalysed by cobyrinic acid a,c-diamide synthase: JQN73_08115.
11) Hydrogenobyrinate a,c diamide => Cob(II)yrinate a,c diamide. Hydrogenobyrinate a,c diamide + Cobalt ion + ATP + H2O <=> Cob(II)yrinate a,c diamide + Orthophosphate + ADP + H+ (R05227, EC 6.6.1.2). Catalysed by cobaltochelatase CobN: JQN73_08170; cobaltochelatase CobS: JQN73_01155; cobaltochelatase CobT: JQN73_01150.

## Further reactions
- Coproporphyrin III => Fe-coproporphyrin III. Fe-coproporphyrin III + 2 H+ <=> Coproporphyrin III + Fe2+ (R11329, EC 4.99.1.9). Catalysed by protoporphyrin/coproporphyrin ferrochelatase: JQN73_10810.
- Cob(I)yrinate a,c diamide => Adenosyl cobyrinate a,c diamide. Cob(I)yrinate a,c diamide + ATP <=> Adenosyl cobyrinate a,c diamide + Triphosphate (R05220, EC 2.5.1.17). Catalysed by cob(I)alamin adenosyltransferase: JQN73_12005; cob(I)alamin adenosyltransferase: cobO.
- Uroporphyrinogen I => Coproporphyrinogen I. Uroporphyrinogen I <=> Coproporphyrinogen I + 4 CO2 (R04972, EC 4.1.1.37). Catalysed by uroporphyrinogen decarboxylase: JQN73_08460.
- Protoporphyrin => Magnesium protoporphyrin. ATP + Protoporphyrin + Magnesium cation + H2O <=> ADP + Orthophosphate + Magnesium protoporphyrin + 2 H+ (R03877, EC 6.6.1.1). Catalysed by magnesium chelatase subunit D: JQN73_08165.
- Fe2+ => Fe3+. Oxygen + 4 Fe2+ + 4 H+ <=> 4 Fe3+ + 2 H2O (R00078, EC 1.16.3.1). Catalysed by bacterioferritin: bfr (JQN73_10695), JQN73_14275.
- Heme => Heme O. Heme + H2O + trans,trans-Farnesyl diphosphate <=> Heme O + Diphosphate (R07411, EC 2.5.1.141). Catalysed by heme o synthase: JQN73_05960.
- Heme O => Heme A. Heme O + H2O + 2 Acceptor <=> Heme A + 2 Reduced acceptor (R07412, EC 1.17.99.9). Catalysed by heme a synthase: JQN73_05965.
- Heme => Biliverdin-IX-delta + Fe2+. Heme + 3 Reduced acceptor + 3 Oxygen <=> Biliverdin-IX-delta + CO + Fe2+ + 3 Acceptor + 3 H2O (R11816, EC 1.14.99.58). Catalysed by heme oxygenase (biliverdin-IX-beta and delta-forming): JQN73_21080.
- Heme => Biliverdin-IX-beta + Fe2+. Heme + 3 Reduced acceptor + 3 Oxygen <=> Biliverdin-IX-beta + CO + Fe2+ + 3 Acceptor + 3 H2O (R11817, EC 1.14.99.58). Catalysed by heme oxygenase (biliverdin-IX-beta and delta-forming): JQN73_21080.
- Cob(I)alamin => Cobamide coenzyme. ATP + Cob(I)alamin <=> Triphosphate + Cobamide coenzyme (R01492, EC 2.5.1.17). Catalysed by cob(I)alamin adenosyltransferase: JQN73_12005; cob(I)alamin adenosyltransferase: cobO.
- Cobinamide => Adenosyl cobinamide. ATP + Cobinamide <=> Triphosphate + Adenosyl cobinamide (R07268, EC 2.5.1.17). Catalysed by cob(I)alamin adenosyltransferase: JQN73_12005; cob(I)alamin adenosyltransferase: cobO.

## Modules complete in this genome
- Heme biosynthesis, plants and bacteria, glutamate => heme (M00121)
- Cobalamin biosynthesis, cobyrinate a,c-diamide => cobalamin (M00122)
